N-acetylmuramate degradation in Streptomyces caeruleatus

Class: Amino-sugar metabolism. Proteins placed by automatic annotation (unreviewed entries).

Member: N-acetylmuramic acid 6-phosphate etherase (EC 4.2.1.126). Genes: murQ (AQJ67_42925, A0A101TF09)
  N-acetyl-D-muramate 6-phosphate + H2O = N-acetyl-D-glucosamine 6-phosphate + (R)-lactate [RHEA:26410]
